MapMan bin: Solute transport > carrier-mediated transport > ZIP-type metal cation transporter activities > subclass-Y3 metal cation transporter *(IAR1)
Species: Solanum tuberosum
Database: MapMan bin assignment (Mercator4 v7, UniTato)
Identifier: 24.2.11.5
Parent bin: Solute transport > carrier-mediated transport > ZIP-type metal cation transporter activities

Genes assigned to this bin (2):
- Soltu.DM.04G003950
- Soltu.DM.04G004000
